L-cysteine biosynthesis in Xanthobacter versatilis

Class: Amino-acid biosynthesis. Proteins placed by automatic annotation (unreviewed entries).

Sub-pathway: L-cysteine from L-serine
Step 1 of 2: serine O-acetyltransferase (EC 2.3.1.30). Genes: Xaut_3208 (A7IK94)
  L-serine + acetyl-CoA = O-acetyl-L-serine + CoA [RHEA:24560]
